Organism: Trinickia violacea. Proteins placed by automatic annotation (unreviewed entries).

Member: phenylacetate--CoA ligase (EC 6.2.1.30). Genes: paaF (FAZ95_19425, A0A4P8ITM0)
  2-phenylacetate + ATP + CoA = phenylacetyl-CoA + AMP + diphosphate [RHEA:20956]

Pathway: phenylacetate degradation (aromatic compound metabolism) in Trinickia violacea.
